Pathway: Long-term potentiation - Pteropus alecto (black flying fox)
KEGG pathway pale04720
Organism: Pteropus alecto (black flying fox) (Eukaryotes > Animals > Mammals > Chiroptera)
Derived from the reference map by orthology, which does not show that the pathway is active here.
Class: Organismal Systems > Nervous system

Hippocampal long-term potentiation (LTP), a long-lasting increase in synaptic efficacy, is the molecular basis for learning and memory. Tetanic stimulation of afferents in the CA1 region of the hippocampus induces glutamate release and activation of glutamate receptors in dendritic spines. A large increase in [Ca2+]i resulting from influx through NMDA receptors leads to constitutive activation of CaM kinase II (CaM KII) . Constitutively active CaM kinase II phosphorylates AMPA receptors, resulting in potentiation of the ionic conductance of AMPA receptors. Early-phase LTP (E-LTP) expression is due, in part, to this phosphorylation of the AMPA receptor. It is hypothesized that postsynaptic Ca2+ increases generated through NMDA receptors activate several signal transduction pathways including the Erk/MAP kinase and cAMP regulatory pathways. The convergence of these pathways at the level of the CREB/CRE transcriptional pathway may increase expression of a family of genes required for late-phase LTP (L-LTP).

Interactions and regulation (reference wiring, genes placed by orthology)
- Key: -> activation, -| inhibition, => induced expression, =| repressed expression, --- binding, -+- dissociation, ..> indirect effect, -/- lost interaction, ... state change.
- L-Glutamate -> GRIA1/GRIA2; GRIN1 group (GRIN1, GRIN2A, GRIN2B, GRIN2C, GRIN2D); GRM1/GRM5
- GRIA1/GRIA2 ..> GRIN1 group
- GRIN1 group is linked to CALML6 group (CALML6, CALM1, CALML4, CALM2, CALM3, 102881744 [CALM], 102891673 [CALM]) via Calcium cation
- CALML6 group is linked to CACNA1C and ITPR1/ITPR2/ITPR3 via Calcium cation
- CALML6 group -> PPP3CA group (PPP3CA, PPP3CB, PPP3CC, PPP3R1, PPP3R2); ADCY1/ADCY8; CAMK2D group (CAMK2D, CAMK2A, CAMK2B, CAMK2G); HRAS/KRAS/NRAS; CAMK4
- ADCY1/ADCY8 is linked to PRKACB/PRKACA and RAPGEF3 via 3',5'-Cyclic AMP
- RAPGEF3 -> RAP1A/RAP1B
- RAP1A/RAP1B -> BRAF/RAF1/ARAF
- BRAF/RAF1/ARAF -> MAP2K1/MAP2K2
- MAP2K1/MAP2K2 -> MAPK3/MAPK1
- MAPK3/MAPK1 -> RPS6KA2 group (RPS6KA2, RPS6KA3, RPS6KA6, RPS6KA1)
- RPS6KA2 group -> ATF4 (phosphorylation)
- PRKACB/PRKACA -> RAP1A/RAP1B; MAPK3/MAPK1
- PRKACB/PRKACA -> GRIA1/GRIA2; PPP1R1A (phosphorylation)
- PPP1R1A -| PPP1CB/PPP1CC/PPP1CA
- PPP1CB/PPP1CC/PPP1CA -| CAMK2D group
- CAMK2D group -> GRM1/GRM5
- CAMK2D group -> GRIA1/GRIA2 (phosphorylation)
- CAMK2D group ..> MAPK3/MAPK1
- GRM1/GRM5 -> 102877919 [GNAQ]
- 102877919 [GNAQ] -> PLCB3 group (PLCB3, PLCB4, PLCB1, PLCB2)
- PLCB3 group is linked to PRKCA/PRKCB/PRKCG via Diacylglycerol
- PLCB3 group is linked to ITPR1/ITPR2/ITPR3 via D-myo-Inositol 1,4,5-trisphosphate
- PRKCA/PRKCB/PRKCG ..> GRIN1 group
- PPP3CA group -| PPP1R1A
- HRAS/KRAS/NRAS -> BRAF/RAF1/ARAF
- CAMK4 -> EP300/CREBBP (phosphorylation)
- EP300/CREBBP --- ATF4

Genes
- PRKACB (102877853): cAMP-dependent protein kinase catalytic subunit beta isoform X1 [K04345; EC 2.7.11.11]
- ARAF (102877877): serine/threonine-protein kinase A-Raf isoform X2 [K08845; EC 2.7.11.1]
- 102877919: guanine nucleotide-binding protein G(q) subunit alpha [K04634]
- BRAF (102878393): serine/threonine-protein kinase B-raf isoform X2 [K04365; EC 2.7.11.1]
- GRM1 (102878912): metabotropic glutamate receptor 1 isoform X1 [K04603]
- MAP2K2 (102879034): dual specificity mitogen-activated protein kinase kinase 2 [K04369; EC 2.7.12.2]
- PLCB3 (102879238): 1-phosphatidylinositol 4,5-bisphosphate phosphodiesterase beta-3 [K05858; EC 3.1.4.11]
- RAP1A (102879271): ras-related protein Rap-1A [K04353]
- CAMK4 (102879333): calcium/calmodulin-dependent protein kinase type IV [K05869; EC 2.7.11.17]
- PPP3CA (102880029): serine/threonine-protein phosphatase 2B catalytic subunit alpha isoform isoform X1 [K04348; EC 3.1.3.16]
- RPS6KA2 (102880166): ribosomal protein S6 kinase alpha-2 isoform X1 [K04373; EC 2.7.11.1]
- PRKCB (102880663): protein kinase C beta type [K19662; EC 2.7.11.13]
- CAMK2D (102880869): calcium/calmodulin-dependent protein kinase type II subunit delta [K04515; EC 2.7.11.17]
- EP300 (102881042): histone acetyltransferase p300 [K04498; EC 2.3.1.48]
- RPS6KA3 (102881119): ribosomal protein S6 kinase alpha-3 isoform X1 [K04373; EC 2.7.11.1]
- GRIN2C (102881285): LOW QUALITY PROTEIN: glutamate receptor ionotropic, NMDA 2C [K05211]
- PPP1CB (102881448): serine/threonine-protein phosphatase PP1-beta catalytic subunit [K06269; EC 3.1.3.16]
- 102881744: calmodulin-like [K02183]
- ITPR3 (102881783): inositol 1,4,5-trisphosphate receptor type 3 [K04960]
- CACNA1C (102882682): voltage-dependent L-type calcium channel subunit alpha-1C isoform X2 [K04850]
- GRIN2B (102882716): glutamate receptor ionotropic, NMDA 2B [K05210]
- RPS6KA6 (102882958): ribosomal protein S6 kinase alpha-6 [K04373; EC 2.7.11.1]
- PPP3CB (102883156): serine/threonine-protein phosphatase 2B catalytic subunit beta isoform isoform X1 [K04348; EC 3.1.3.16]
- RAP1B (102883778): ras-related protein Rap-1b [K07836]
- CALML6 (102884196): calmodulin-like protein 6 [K02183]
- PPP1R1A (102884705): protein phosphatase 1 regulatory subunit 1A isoform X2 [K08050]
- PLCB4 (102885207): 1-phosphatidylinositol 4,5-bisphosphate phosphodiesterase beta-4 isoform X1 [K05858; EC 3.1.4.11]
- MAPK3 (102885749): mitogen-activated protein kinase 3 [K04371; EC 2.7.11.24]
- PLCB1 (102885781): 1-phosphatidylinositol 4,5-bisphosphate phosphodiesterase beta-1 [K05858; EC 3.1.4.11]
- NRAS (102885950): GTPase NRas isoform X2 [K07828]
- PLCB2 (102885953): 1-phosphatidylinositol 4,5-bisphosphate phosphodiesterase beta-2 [K05858; EC 3.1.4.11]
- CALM1 (102886058): calmodulin-1 [K02183]
- CREBBP (102886172): LOW QUALITY PROTEIN: CREB-binding protein [K04498; EC 2.3.1.48]
- PRKACA (102886679): cAMP-dependent protein kinase catalytic subunit alpha [K04345; EC 2.7.11.11]
- PRKCA (102887078): protein kinase C alpha type [K02677; EC 2.7.11.13]
- ADCY1 (102887497): adenylate cyclase type 1 [K08041; EC 4.6.1.1]
- GRIN2D (102887718): glutamate receptor ionotropic, NMDA 2D [K05212]
- PPP1CC (102887827): serine/threonine-protein phosphatase PP1-gamma catalytic subunit [K06269; EC 3.1.3.16]
- CAMK2A (102888385): calcium/calmodulin-dependent protein kinase type II subunit alpha isoform X1 [K04515; EC 2.7.11.17]
- PRKCG (102888961): protein kinase C gamma type [K19663; EC 2.7.11.13]
- CAMK2B (102888982): calcium/calmodulin-dependent protein kinase type II subunit beta [K04515; EC 2.7.11.17]
- RPS6KA1 (102890775): ribosomal protein S6 kinase alpha-1 isoform X1 [K04373; EC 2.7.11.1]
- GRIA2 (102891151): glutamate receptor 2 isoform X1 [K05198]
- 102891673: calmodulin-like [K02183]
- PPP1CA (102892254): serine/threonine-protein phosphatase PP1-alpha catalytic subunit [K06269; EC 3.1.3.16]
- CALML4 (102893109): LOW QUALITY PROTEIN: calmodulin-like protein 4 [K02183]
- RAF1 (102893439): RAF proto-oncogene serine/threonine-protein kinase isoform X1 [K04366; EC 2.7.11.1]
- GRM5 (102894122): LOW QUALITY PROTEIN: metabotropic glutamate receptor 5 [K04604]
- CALM2 (102894226): calmodulin-2 isoform X1 [K02183]
- GRIN1 (102894415): glutamate receptor ionotropic, NMDA 1 [K05208]
- PPP3R1 (102894471): calcineurin subunit B type 1 [K06268]
- ITPR1 (102894982): inositol 1,4,5-trisphosphate receptor type 1 [K04958]
- MAPK1 (102895390): mitogen-activated protein kinase 1 [K04371; EC 2.7.11.24]
- PPP3R2 (102895490): calcineurin subunit B type 2 [K06268]
- KRAS (102895590): GTPase KRas isoform X1 [K07827]
- RAPGEF3 (102895678): rap guanine nucleotide exchange factor 3 isoform X2 [K08014]
- CAMK2G (102896030): calcium/calmodulin-dependent protein kinase type II subunit gamma [K04515; EC 2.7.11.17]
- HRAS (102896270): GTPase HRas isoform X3 [K02833]
- ITPR2 (102896356): inositol 1,4,5-trisphosphate receptor type 2 isoform X1 [K04959]
- ATF4 (102896553): cyclic AMP-dependent transcription factor ATF-4 [K04374]
- ADCY8 (102896789): adenylate cyclase type 8 isoform X1 [K08048; EC 4.6.1.1]
- GRIA1 (102897005): glutamate receptor 1 isoform X1 [K05197]
- MAP2K1 (102897122): dual specificity mitogen-activated protein kinase kinase 1 isoform X1 [K04368; EC 2.7.12.2]
- CALM3 (102897273): calmodulin-3 [K02183]
- GRIN2A (102898336): glutamate receptor ionotropic, NMDA 2A [K05209]
- PPP3CC (102898473): serine/threonine-protein phosphatase 2B catalytic subunit gamma isoform isoform X1 [K04348; EC 3.1.3.16]

Compounds on the reference map, across all species
L-Glutamate; Calcium cation; Diacylglycerol; Magnesium cation; 3',5'-Cyclic AMP; D-myo-Inositol 1,4,5-trisphosphate; Sodium cation

Related pathways
- MAPK signaling pathway; Calcium signaling pathway; Glutamatergic synapse
